UMP biosynthesis via de novo pathway in Cucurbita moschata

Class: Pyrimidine metabolism. Proteins placed by automatic annotation (unreviewed entries).

Sub-pathway: (S)-dihydroorotate from bicarbonate
Step 1 of 3: carbamoyl-phosphate synthase (ammonia) (EC 6.3.4.16). Genes: LOC111442971 (A0A6J1FDA9), LOC111446274 (A0A6J1FJE6)
  hydrogencarbonate + NH4(+) + 2 ATP = carbamoyl phosphate + 2 ADP + phosphate + 2 H(+) [RHEA:18029]
Step 2 of 3: aspartate carbamoyltransferase (EC 2.1.3.2). Genes: LOC111438632 (A0A6J1EW79)
  carbamoyl phosphate + L-aspartate = N-carbamoyl-L-aspartate + phosphate + H(+) [RHEA:20013]
Step 3 of 3: dihydroorotase (EC 3.5.2.3). Genes: LOC111442116 (A0A6J1F3S4)
  (S)-dihydroorotate + H2O = N-carbamoyl-L-aspartate + H(+) [RHEA:24296]

Sub-pathway: orotate from (S)-dihydroorotate (quinone route)
Step 1 of 1: dihydroorotate dehydrogenase (quinone) (EC 1.3.5.2). Genes: LOC111438033 (A0A6J1EZN3)
  (S)-dihydroorotate + a quinone = orotate + a quinol [RHEA:30187]

Sub-pathway: UMP from orotate
Step 2 of 2: orotidine-5'-phosphate decarboxylase (EC 4.1.1.23); orotate phosphoribosyltransferase (EC 2.4.2.10). Genes: LOC111445420 (A0A6J1FHJ4), LOC111460919 (A0A6J1H7R5)
  orotidine 5'-phosphate + H(+) = UMP + CO2 [RHEA:11596]
  orotidine 5'-phosphate + diphosphate = orotate + 5-phospho-alpha-D-ribose 1-diphosphate [RHEA:10380]
